Carnitine biosynthesis in Nadsonia fulvescens var. elongata DSM 6958

Class: Amine and polyamine biosynthesis. Proteins placed by automatic annotation (unreviewed entries).

Member: trimethyllysine dioxygenase (EC 1.14.11.8). Genes: NADFUDRAFT_50866 (A0A1E3PJJ0)
  N(6),N(6),N(6)-trimethyl-L-lysine + 2-oxoglutarate + O2 = (3S)-3-hydroxy-N(6),N(6),N(6)-trimethyl-L-lysine + succinate + CO2 [RHEA:14181]
